Nitrate reduction (assimilation) in Cnuella takakiae

Class: Nitrogen metabolism. Proteins placed by automatic annotation (unreviewed entries).

Other members. Genes: SAMN05444008_104270 (A0A1M4YGB1)
